L-leucine biosynthesis in Stutzerimonas degradans

Class: Amino-acid biosynthesis. Proteins placed by automatic annotation (unreviewed entries).

Sub-pathway: L-leucine from 3-methyl-2-oxobutanoate
Step 1 of 4: 2-isopropylmalate synthase (EC 2.3.3.13). Genes: leuA (CXK95_11095, A0A8E2QCL2), leuA (CXK95_00180, A0A8E2QFA1)
  3-methyl-2-oxobutanoate + acetyl-CoA + H2O = (2S)-2-isopropylmalate + CoA + H(+) [RHEA:21524]
Step 2 of 4: 3-isopropylmalate dehydratase (EC 4.2.1.33). Genes: leuD (CXK95_10475, A0A8E2QDH2), leuC (CXK95_10480, A0A8E2QDJ0), leuC (CXK95_08375, A0A8E2QEC2), leuD (CXK95_08370, A0A8E2U4I3)
  (2R,3S)-3-isopropylmalate = (2S)-2-isopropylmalate [RHEA:32287]
Step 3 of 4: 3-isopropylmalate dehydrogenase (EC 1.1.1.85). Genes: leuB (CXK95_10470, A0A8E2QEC1)
  (2R,3S)-3-isopropylmalate + NAD(+) = 4-methyl-2-oxopentanoate + CO2 + NADH [RHEA:32271]
Step 4 of 4: branched-chain-amino-acid transaminase (EC 2.6.1.42). Genes: ilvE (CXK95_05905, A0A1S8F2W3)
  L-valine + 2-oxoglutarate = 3-methyl-2-oxobutanoate + L-glutamate [RHEA:24813]
  L-leucine + 2-oxoglutarate = 4-methyl-2-oxopentanoate + L-glutamate [RHEA:18321]
  L-isoleucine + 2-oxoglutarate = (S)-3-methyl-2-oxopentanoate + L-glutamate [RHEA:24801]
